Lipoteichoic acid biosynthesis in Staphylococcus carnosus subsp. carnosus TM300

Class: Cell wall biogenesis. Proteins placed by automatic annotation (unreviewed entries).

Member: D-alanine--[D-alanyl-carrier protein] ligase (EC 6.2.1.54). Genes: dltA (Sca_0534, B9DIY4)
  holo-[D-alanyl-carrier protein] + D-alanine + ATP = D-alanyl-[D-alanyl-carrier protein] + AMP + diphosphate [RHEA:55132]
Other members. Genes: dltD (Sca_0537, B9DIX4), dltB (Sca_0535, B9DIY5), Sca_0366 (B9DK16)
